Organism: Candidatus Accumulibacter aalborgensis. Proteins placed by automatic annotation (unreviewed entries).

Member: molybdopterin synthase (EC 2.8.1.12). Genes: moaE (ACCAA_220049, A0A1A8XMB8)
  2 [molybdopterin-synthase sulfur-carrier protein]-C-terminal-Gly-aminoethanethioate + cyclic pyranopterin phosphate + H2O = molybdopterin + 2 [molybdopterin-synthase sulfur-carrier protein]-C-terminal Gly-Gly + 2 H(+) [RHEA:26333]
Member: molybdopterin adenylyltransferase (EC 2.7.7.75). Genes: mogA (ACCAA_360033, A0A1A8XQF4)
  molybdopterin + ATP + H(+) = adenylyl-molybdopterin + diphosphate [RHEA:31331]
Member: molybdopterin molybdotransferase (EC 2.10.1.1). Genes: moeA (ACCAA_220051, A0A1A8XLK9), moeA (ACCAA_700016, A0A1A8XXF2)
  adenylyl-molybdopterin + molybdate = Mo-molybdopterin + AMP + H(+) [RHEA:35047]
Member: GTP 3',8-cyclase (EC 4.1.99.22). Genes: moaA (ACCAA_700017, A0A1A8XXL9)
  GTP + AH2 + S-adenosyl-L-methionine = (8S)-3',8-cyclo-7,8-dihydroguanosine 5'-triphosphate + 5'-deoxyadenosine + L-methionine + A + H(+) [RHEA:49576]
Member: cyclic pyranopterin monophosphate synthase (EC 4.6.1.17). Genes: moaC (ACCAA_50089, A0A1A8XRW1)
  (8S)-3',8-cyclo-7,8-dihydroguanosine 5'-triphosphate = cyclic pyranopterin phosphate + diphosphate [RHEA:49580]

Pathway: molybdopterin biosynthesis (cofactor biosynthesis) in Candidatus Accumulibacter aalborgensis.
